Dimethylallyl diphosphate biosynthesis in Halorubrum xinjiangense

Class: Isoprenoid biosynthesis. Proteins placed by automatic annotation (unreviewed entries).

Sub-pathway: dimethylallyl diphosphate from isopentenyl diphosphate
Step 1 of 1: isopentenyl-diphosphate Delta-isomerase (EC 5.3.3.2). Genes: idi (SAMN04488067_106170, A0A1G7MQS0)
  isopentenyl diphosphate = dimethylallyl diphosphate [RHEA:23284]
